Aminobenzoate degradation - Ruania alkalisoli
KEGG pathway halt00627
Organism: Ruania alkalisoli (Prokaryotes > Bacteria > Actinomycetota > Ruania)
Derived from the reference map by orthology, which does not show that the pathway is active here.
Class: Metabolism > Xenobiotics biodegradation and metabolism

## Reactions
  Benzoyl phosphate => Benzoate. Benzoyl phosphate + H2O <=> Benzoate + Orthophosphate (R01421, EC 3.6.1.7). Catalysed by acylphosphatase: IM660_12525.
  Benzamide => Benzoate. Benzamide + H2O <=> Benzoate + Ammonia (R05590, EC 3.5.1.4). Catalysed by amidase: IM660_17040, IM660_02740.

## Compounds on the reference map, across all species
Catechol; Anthranilate; Phenol; 4-Hydroxybenzoate; Benzoate; 2,3-Dihydroxybenzoate; 3,4-Dihydroxybenzoate; Benzaldehyde; Aniline; p-Benzoquinone; Benzoyl-CoA; Hydroquinone; 4-Aminobenzoate; 3-Hydroxyanthranilate; 4-Hydroxybenzaldehyde; 4-Hydroxy-3-methoxy-benzaldehyde; 4-Nitrophenol; Crotonoyl-CoA; 1,2,3-Trihydroxybenzene; (S)-3-Hydroxybutanoyl-CoA; Gallate; o-Methoxyphenol; (R)-Mandelate; (S)-Mandelate; 2-Aminophenol; alpha-Oxo-benzeneacetic acid; Phloroglucinol; 2-Maleylacetate; 4-Nitrocatechol; Anthraniloyl-CoA; 4-Hydroxyaniline; Hydroxylaminobenzene; Phenolic phosphate; Benzene-1,2,4-triol; 4-Hydroxybenzoyl-CoA; (S)-4-Hydroxymandelate; 4-Nitrophenyl phosphate; 4-Hydroxyphenylglyoxylate; 2-Pyrone-4,6-dicarboxylate; 2-Aminomuconate semialdehyde; (1E)-4-Oxobut-1-ene-1,2,4-tricarboxylate; 4-Carboxy-2-hydroxymuconate semialdehyde; 2-Amino-5-oxocyclohex-1-enecarbonyl-CoA; 3-O-Methylgallate; Benzoyl phosphate; Vanillyl alcohol; 4-Aminobenzenesulfonate; Terephthalate; Parathion; Aminoparathion; Paraoxon; Diethylthiophosphoric acid; Diethylphosphoric acid; Vanillate; 4-Carboxy-4'-sulfoazobenzene; 4-Sulfocatechol; 3-Sulfomuconate; 4-Sulfolactone; Dihydrophloroglucinol; Nitrobenzene; Nitrosobenzene; 2-Hydroxy-1,4-benzoquinone; (R)-Mandelamide; 1,4-Cyclohexanedione; Benzonitrile; Benzamide; Syringic acid; 3-Nitrophenol; 3-Hydroxyaminophenol; Aminohydroquinone; Phenylboronic acid; o-Nitrobenzoate; o-Hydroxylaminobenzoate; Cyclopropanecarboxylate; Cyclopropanecarboxyl-CoA; 3-Hydroxy-5-oxohexanoate; 3-Hydroxy-5-oxohexanoyl-CoA; Thiobenzamide; Thiobenzamide S-oxide; Thiobenzamide S,S-dioxide; 5-Carboxyvanillic acid; 4-Carboxy-2-hydroxy-6-methoxy-6-oxohexa-2,4-dienoate; 5,5'-Dehydrodivanillate; 2,2',3-Trihydroxy-3'-methoxy-5,5'-dicarboxybiphenyl; 4-[2-(5-Carboxy-2-hydroxy-3-methoxyphenyl)-2-oxoethylidene]-2-hydroxy-2-pentenedioate; 4-Aminocatechol

## Related pathways
  Chlorocyclohexane and chlorobenzene degradation; Benzoate degradation; Tryptophan metabolism
